Clusters of the STRING functional association network
Organism: Pan troglodytes
Each line gives the genes, then the name.

STK36, IHH, HHIP, GLI3, SMO, GLI2, SMO-2, CDON, PTCH2, SUFU, DHH, SHH, GAS1, GLI1, KIF7, PTCH1, BOC -> Ligand-receptor interactions, and Smoothened signaling pathway involved in ventral spinal cord patterning
IHH, HHIP, SMO, CDON, PTCH2, DHH, SHH, GAS1, PTCH1, BOC -> Ligand-receptor interactions
IHH, CDON, DHH, PTCH1, BOC -> Ligand-receptor interactions
EMC9, EMC7, EMC4, C16H16orf74, EMC8, EMC6, EMC3, EMC2, MMGT1, EMC1, EMC10 -> EMC complex
STK36, GLI3, GLI2, SUFU, GLI1, KIF7 -> GLI-SUFU complex, and Floor plate formation
EVC2, SLC17A3, HECTD4, EFCAB7, EVC, ENSPTRP00000066776, ACAD10 -> Mixed, incl. Limbin/EvC complex member EVC, and Regulation of protein localization to ciliary membrane
EMC7, EMC4, EMC3, EMC2, EMC1, EMC10 -> EMC complex
IGSF21, LRP1B, KCNH7, CERT1, CLVS1, ASTN2, LRMDA, PALMD, CSNK1G2, CSNK1G1, VPS13C, CSNK1G3 -> Mixed, incl. Casein kinase 1 gamma C-terminal, and Astrotactin
IGSF21, KCNH7, CLVS1, LRMDA, VPS13C -> Mixed, incl. VPS13, middle RBG modules, and Potassium channel, voltage-dependent, ERG
LRP1B, CERT1, ASTN2, CSNK1G2, CSNK1G1, CSNK1G3 -> Casein kinase 1 gamma C-terminal, and Astrotactin
HES2, CLSTN1, SPEN, RHBDL2, MAML2, BACE1, DTX3, DTX1, PSEN1, ADAM10, APH1B, RHBDF2, LFNG-2, NOTCH3, PSENEN, JAG1, RBPJL, HEY2, DLL1, NOTCH1, PLAC1, HES5, APH1A, NRARP, HES4, DNER, PSEN2, ADAM17, MAML1, NOTCH4, DLL3, PHF14, PWWP2A, HEY1, DLL4, MFNG, APBB1, FAM122B, NOTCH2, ENSPTRP00000075867, JAG2, PHF6, RBPJ, MAML3, HES5-2, MMEL1, ENSPTRP00000082196, LFNG, APBA2, ENSPTRP00000087746, APBB2, HEYL, NCSTN, APP -> Notch signaling pathway, and Signaling by NOTCH2
HES2, CLSTN1, SPEN, RHBDL2, MAML2, BACE1, DTX3, DTX1, PSEN1, ADAM10, APH1B, RHBDF2, LFNG-2, NOTCH3, PSENEN, JAG1, RBPJL, HEY2, DLL1, NOTCH1, HES5, APH1A, NRARP, HES4, DNER, PSEN2, ADAM17, MAML1, NOTCH4, DLL3, HEY1, DLL4, MFNG, APBB1, NOTCH2, ENSPTRP00000075867, JAG2, RBPJ, MAML3, HES5-2, MMEL1, ENSPTRP00000082196, LFNG, APBA2, ENSPTRP00000087746, APBB2, HEYL, NCSTN, APP -> Notch signaling pathway, and Signaling by NOTCH2
SPEN, MAML2, DTX1, LFNG-2, NOTCH3, JAG1, RBPJL, HEY2, DLL1, NOTCH1, HES5, NRARP, HES4, DNER, MAML1, NOTCH4, DLL3, HEY1, DLL4, MFNG, NOTCH2, ENSPTRP00000075867, JAG2, RBPJ, MAML3, HES5-2, ENSPTRP00000082196, LFNG, ENSPTRP00000087746, HEYL -> Notch signaling pathway, and Signaling by NOTCH2
SPEN, MAML2, NOTCH3, JAG1, RBPJL, HEY2, DLL1, NOTCH1, HES5, NRARP, MAML1, NOTCH4, DLL3, HEY1, DLL4, MFNG, NOTCH2, JAG2, RBPJ, MAML3, HES5-2, ENSPTRP00000082196, LFNG, ENSPTRP00000087746, HEYL -> Notch signaling pathway, and LAG1, DNA binding
MAML2, NOTCH3, JAG1, RBPJL, HEY2, DLL1, NOTCH1, NRARP, MAML1, NOTCH4, DLL3, HEY1, DLL4, NOTCH2, JAG2, RBPJ, MAML3, ENSPTRP00000087746, HEYL -> Notch signaling involved in heart development, and Positive regulation of transcription of Notch receptor target
MAML2, NOTCH3, JAG1, RBPJL, DLL1, NOTCH1, MAML1, NOTCH4, DLL3, NOTCH2, RBPJ, MAML3 -> Positive regulation of transcription of Notch receptor target, and Notch ligand, N-terminal domain
MAML2, MAML1, NOTCH2, RBPJ, MAML3 -> MamL-1 domain, and RBP-Jkappa, IPT domain
CLSTN1, RHBDL2, BACE1, PSEN1, ADAM10, APH1B, RHBDF2, PSENEN, APH1A, PSEN2, ADAM17, APBB1, MMEL1, APBA2, APBB2, NCSTN, APP -> Mixed, incl. Amyloid-beta formation, and ADAM10/ADAM17 catalytic domain
RHBDL2, BACE1, PSEN1, ADAM10, APH1B, RHBDF2, PSENEN, APH1A, PSEN2, ADAM17, MMEL1, NCSTN -> Amyloid-beta formation, and ADAM10/ADAM17 catalytic domain
PSEN1, PSENEN, APH1A, PSEN2, NCSTN -> Gamma-secretase complex
CLSTN1, APBB1, APBA2, APBB2, APP -> Amyloid beta precursor protein binding family B member 1/2/3, and Amyloid
PLAC1, HES4, PHF14, PWWP2A, PHF6 -> Mixed, incl. PLAC1 family, and Regulation of mesenchymal cell proliferation involved in lung development
PHTF1, SWT1, TTC16, MAGEB17, ANKRD24, TRIML2, BTBD11, PHTF2, BCL2L15, PERM1-2 -> Mixed, incl. PHTF1/2, N-terminal, and Ankycorbin/UACA
PHTF1, SWT1, MAGEB17, PHTF2, BCL2L15 -> PHTF1/2, N-terminal, and PIN domain
SNAI3, ADTRP, TRMO, HEMGN, STK32B, TBX19, TBX10 -> Mixed, incl. FAR-17a/AIG1-like protein, and Transcription factor, Brachyury
TMSB4X-2, NUAK1, CAAP1, KLHL4, TGIF2LX, PCDH11X, SRY, RPS4Y1, USP9Y, DDX3Y, RPS4Y2, TMSB4X, P2RY8, LOC100611521, ENSPTRP00000048401, CK820_G0052608, CK820_G0052575, CK820_G0053652, ENSPTRP00000048441, LOC100612233, LOC744621, PABPC5, PRKY, ZBED1, ENSPTRP00000064802, GTPBP6, SPRY3, USP9X, ENSPTRP00000069022, SHOX, PRKX, ZFY, DHRSX, ENSPTRP00000072817, TMSB4Y, AKAP17A, NLGN4Y, KDM5D, TCFL5, PLCXD1, UTY, ASMT, NRF1, ASMTL, ZFX -> Mostly uncharacterized, incl. Translation activator activity, and Sequestering of actin monomers
NR0B2, XPR1, NR5A2, ESRRA, PGR, SP1, ESR2, GPS2, THRA, NR1H2, NCOA1, NCOA3, EP300, PPARA, KAT2B, PPARGC1A, HDAC3, RXRB, ESR1, TGS1, CARM1, RXRA, RARA, ABCA1, TBL1X, PRMT1, NCOA2, NR1H4, NCOR1, SREBF1, PPARG, ENSPTRP00000077036, PPARGC1B, ENSPTRP00000077609, LOC100612565, NR1H3, THRB, RXRG, TBL1XR1, RARB, RARG, ESRRG, TBL1Y, LOC101059671, ABCG1 -> Nuclear receptor activity, and NR1H3 & NR1H2 regulate gene expression linked to cholesterol transport and efflux
PGR, SP1, ESR2, GPS2, THRA, NCOA1, NCOA3, EP300, PPARA, KAT2B, HDAC3, RXRB, ESR1, TGS1, CARM1, RXRA, RARA, TBL1X, PRMT1, NCOA2, NCOR1, PPARG, THRB, RXRG, TBL1XR1, RARB, RARG, TBL1Y, LOC101059671 -> Mixed, incl. Nuclear receptors, and Nuclear receptor coactivator, interlocking
PGR, SP1, ESR2, THRA, NCOA1, NCOA3, EP300, PPARA, KAT2B, RXRB, ESR1, CARM1, RXRA, RARA, PRMT1, NCOA2, PPARG, THRB, RXRG, RARB, RARG -> Nuclear receptors, and Nuclear receptor coactivator, interlocking
THRA, NCOA1, PPARA, RXRB, RXRA, RARA, NCOA2, PPARG, THRB, RXRG, RARB, RARG -> Mixed, incl. Retinoic acid-responsive element binding, and Regulation of thyroid hormone mediated signaling pathway
TMSB4X-2, NUAK1, CAAP1, KLHL4, TGIF2LX, PCDH11X, SRY, RPS4Y1, USP9Y, DDX3Y, RPS4Y2, TMSB4X, P2RY8, PABPC5, PRKY, ZBED1, ENSPTRP00000064802, GTPBP6, SPRY3, USP9X, SHOX, PRKX, ZFY, DHRSX, TMSB4Y, AKAP17A, NLGN4Y, KDM5D, TCFL5, PLCXD1, UTY, ASMT, NRF1, ASMTL, ZFX -> Mostly uncharacterized, incl. Sequestering of actin monomers, and Dimerisation domain
NCOA1, PPARA, RXRA, NCOA2, PPARG, RXRG -> Peroxisome proliferator activated receptor signaling pathway, and Nuclear/hormone receptor activator site AF-1
TMSB4X-2, NUAK1, TGIF2LX, PCDH11X, SRY, RPS4Y1, USP9Y, DDX3Y, RPS4Y2, TMSB4X, PABPC5, PRKY, ENSPTRP00000064802, USP9X, PRKX, ZFY, TMSB4Y, NLGN4Y, KDM5D, UTY, ZFX -> Mostly uncharacterized, incl. Zfx / Zfy transcription activation region, and Ribosomal protein S4e
PGR, SP1, ESR2, NCOA3, ESR1 -> Nuclear estrogen receptor activity, and PAS domain
TMSB4X-2, SRY, RPS4Y1, USP9Y, DDX3Y, RPS4Y2, TMSB4X, PRKY, ENSPTRP00000064802, PRKX, ZFY, TMSB4Y, NLGN4Y, KDM5D, UTY, ZFX -> Mixed, incl. Zfx / Zfy transcription activation region, and Ribosomal protein S4e
GPS2, HDAC3, TBL1X, NCOR1, TBL1XR1 -> F-box-like/WD repeat-containing protein Ebi-like, and N-CoR, GPS2-interacting domain
NR0B2, XPR1, NR5A2, ESRRA, NR1H2, PPARGC1A, ABCA1, NR1H4, SREBF1, ENSPTRP00000077036, PPARGC1B, ENSPTRP00000077609, LOC100612565, NR1H3, ESRRG, ABCG1 -> Mixed, incl. Negative regulation of cholesterol storage, and AF-2 domain binding
NR0B2, XPR1, NR5A2, NR1H4, ENSPTRP00000077609 -> Mixed, incl. Histone H3-R17 methylation, and Nuclear hormone receptor family 5
SRY, RPS4Y1, USP9Y, DDX3Y, RPS4Y2, PRKY, PRKX, ZFY, NLGN4Y, KDM5D, UTY -> Mixed, incl. Ribosomal protein S4e, and cAMP-dependent protein kinase activity
ESRRA, PPARGC1A, SREBF1, ENSPTRP00000077036, PPARGC1B, ESRRG -> Mixed, incl. AF-2 domain binding, and Oestrogen-related receptor
